N-acetylneuraminate metabolism in Marmota monax

Class: Amino-sugar metabolism. Proteins placed by automatic annotation (unreviewed entries).

Member: N-acylneuraminate cytidylyltransferase (EC 2.7.7.43). Genes: MONAX_5E013132 (A0A5E4D3E1)
  an N-acylneuraminate + CTP = a CMP-N-acyl-beta-neuraminate + diphosphate [RHEA:11344]
Member: CMP-N-acetylneuraminate monooxygenase (EC 1.14.18.2). Genes: MONAX_5E039824 (A0A5E4A3Q8)
  CMP-N-acetyl-beta-neuraminate + 2 Fe(II)-[cytochrome b5] + O2 + 2 H(+) = CMP-N-glycoloyl-beta-neuraminate + 2 Fe(III)-[cytochrome b5] + H2O [RHEA:16145]
